Pathway: RNA degradation - Neisseria meningitidis M01-240355 (serogroup B)
KEGG pathway nms03018
Organism: Neisseria meningitidis M01-240355 (serogroup B) (Prokaryotes > Bacteria > Betaproteobacteria > Neisseria)
Projected from a reference pathway through KEGG orthologs, so not all of it need apply to this organism.
Class: Genetic Information Processing > Folding, sorting and degradation

The correct processing, quality control and turnover of cellular RNA molecules are critical to many aspects in the expression of genetic information. In eukaryotes, two major pathways of mRNA decay exist and both pathways are initiated by poly(A) shortening of the mRNA. In the 5' to 3' pathway, this is followed by decapping which then permits the 5' to 3' exonucleolytic degradation of transcripts. In the 3' to 5' pathway, the exosome, a large multisubunit complex, plays a key role. The exosome exists in archaeal cells, too. In bacteria, endoribonuclease E, a key enzyme involved in RNA decay and processing, organizes a protein complex called degradosome. RNase E or R interacts with the phosphate-dependent exoribonuclease polynucleotide phosphorylase, DEAD-box helicases, and additional factors in the RNA-degrading complex.

[Genes]
- NMBM01240355_1610: di-nucleoside polyphosphate hydrolase [K08311; EC 3.6.1.-]
- NMBM01240355_0201: ribonuclease E [K08300; EC 3.1.26.12]
- eno (NMBM01240355_1227): phosphopyruvate hydratase [K01689; EC 4.2.1.11]
- NMBM01240355_0760: polyribonucleotide nucleotidyltransferase [K00962; EC 2.7.7.8]
- NMBM01240355_1350: putative ATP-dependent RNA helicase rhlE [K11927; EC 5.6.2.7]
- rnr (NMBM01240355_1127): ribonuclease R [K12573; EC 3.1.13.1]
- recQ (NMBM01240355_0279): ATP-dependent DNA helicase RecQ [K03654; EC 5.6.2.4]
- rho (NMBM01240355_0619): transcription termination factor Rho [K03628]
- dnaK (NMBM01240355_0551): chaperone protein DnaK [K04043]
- groL (NMBM01240355_1903): chaperonin GroL [K04077; EC 5.6.1.7]
- hfq (NMBM01240355_0752): RNA chaperone Hfq [K03666]
- NMBM01240355_1828: polyphosphate kinase [K00937; EC 2.7.4.1]
- pcnB (NMBM01240355_0831): poly(A) polymerase [K00970; EC 2.7.7.19]
